ecYeastGEM (ecModels, model): Fatty acid elongation
Organism: Saccharomyces cerevisiae S288C
53 reactions and 8 genes.

reaction | equation | compartment | EC | gene rule | PMID
peroxisomal acyl-CoA thioesterase (No1) | decanoyl-CoA [peroxisome] + H2O [peroxisome] + 3.1214e-06 prot_P41903 [cytoplasm] → CoA [peroxisome] + decanoate [peroxisome] + H+ [peroxisome] | several | - | TES1 | -
peroxisomal acyl-CoA thioesterase (No1) | H2O [peroxisome] + lauroyl-CoA [peroxisome] + 2.7421e-05 prot_P41903 [cytoplasm] → CoA [peroxisome] + H+ [peroxisome] + laurate [peroxisome] | several | - | TES1 | -
peroxisomal acyl-CoA thioesterase (No1) | H2O [peroxisome] + palmitoyl-CoA [peroxisome] + 0.0075075 prot_P41903 [cytoplasm] → CoA [peroxisome] + H+ [peroxisome] + palmitate [peroxisome] | several | - | TES1 | -
peroxisomal acyl-CoA thioesterase (No1) | H2O [peroxisome] + myristoyl-CoA [peroxisome] + 3.1214e-06 prot_P41903 [cytoplasm] → CoA [peroxisome] + H+ [peroxisome] + myristate [peroxisome] | several | - | TES1 | -
peroxisomal acyl-CoA thioesterase (No1) | H2O [peroxisome] + stearoyl-CoA [peroxisome] + 0.01462 prot_P41903 [cytoplasm] → CoA [peroxisome] + H+ [peroxisome] + stearate [peroxisome] | several | - | TES1 | -
peroxisomal acyl-CoA thioesterase (No1) | H2O [peroxisome] + octanoyl-CoA [peroxisome] + 3.1214e-06 prot_P41903 [cytoplasm] → CoA [peroxisome] + H+ [peroxisome] + octanoate [peroxisome] | several | - | TES1 | -
enoyl-ACP reductase (butanoyl-ACP) (No1) | H+ [mitochondrion] + NADPH [mitochondrion] + trans-but-2-enoyl-ACP [mitochondrion] + 0.0064599 prot_P38071 [cytoplasm] → NADP(+) [mitochondrion] + butanoyl-ACP [mitochondrion] | several | - | ETR1 | -
enoyl-ACP reductase (hexanoyl-ACP) (No1) | H+ [mitochondrion] + NADPH [mitochondrion] + trans-hex-2-enoyl-ACP [mitochondrion] + 0.0064599 prot_P38071 [cytoplasm] → NADP(+) [mitochondrion] + hexanoyl-ACP [mitochondrion] | several | - | ETR1 | -
enoyl-ACP reductase (octanoyl-ACP) (No1) | H+ [mitochondrion] + NADPH [mitochondrion] + trans-oct-2-enoyl-ACP [mitochondrion] + 0.0064599 prot_P38071 [cytoplasm] → NADP(+) [mitochondrion] + octanoyl-ACP [mitochondrion] | several | - | ETR1 | -
elongase I (3-oxotetradecanoyl-CoA) (No1) | lauroyl-CoA [endoplasmic reticulum membrane] + malonyl-CoA [endoplasmic reticulum membrane] + H+ [endoplasmic reticulum membrane] + 0.00010288 prot_P39540 [cytoplasm] → CO2 [endoplasmic reticulum membrane] + CoA [endoplasmic reticulum membrane] + 3-oxotetradecanoyl-CoA [endoplasmic reticulum membrane] | several | - | ELO1 | -
B-ketoacyl-CoA reductase ((S)-3-hydroxytetradecanoyl-CoA) (No1) | H+ [endoplasmic reticulum membrane] + 3-oxotetradecanoyl-CoA [endoplasmic reticulum membrane] + NADPH [endoplasmic reticulum membrane] + 2.3641e-06 prot_P38286 [cytoplasm] → NADP(+) [endoplasmic reticulum membrane] + (S)-3-hydroxytetradecanoyl-CoA [endoplasmic reticulum membrane] | several | - | IFA38 | -
B-hydroxyacyl-CoA dehydratase (trans-tetradec-2-enoyl-CoA) (No1) | (S)-3-hydroxytetradecanoyl-CoA [endoplasmic reticulum membrane] + 2.9551e-10 prot_P40857 [cytoplasm] → H2O [endoplasmic reticulum membrane] + trans-tetradec-2-enoyl-CoA [endoplasmic reticulum membrane] | several | - | PHS1 | -
trans-2-enoyl-CoA reductase (n-C14:0CoA) (No1) | H+ [endoplasmic reticulum membrane] + NADPH [endoplasmic reticulum membrane] + trans-tetradec-2-enoyl-CoA [endoplasmic reticulum membrane] + 0.0064599 prot_Q99190 [cytoplasm] → myristoyl-CoA [endoplasmic reticulum membrane] + NADP(+) [endoplasmic reticulum membrane] | several | - | TSC13 | -
elongase I (3-oxopalmitoyl-CoA) (No1) | malonyl-CoA [endoplasmic reticulum membrane] + H+ [endoplasmic reticulum membrane] + myristoyl-CoA [endoplasmic reticulum membrane] + 2.0129e-05 prot_P39540 [cytoplasm] → CO2 [endoplasmic reticulum membrane] + CoA [endoplasmic reticulum membrane] + 3-oxopalmitoyl-CoA [endoplasmic reticulum membrane] | several | - | ELO1 | -
B-ketoacyl-CoA reductase ((S)-3-hydroxypalmitoyl-CoA) (No1) | H+ [endoplasmic reticulum membrane] + 3-oxopalmitoyl-CoA [endoplasmic reticulum membrane] + NADPH [endoplasmic reticulum membrane] + 2.3641e-06 prot_P38286 [cytoplasm] → NADP(+) [endoplasmic reticulum membrane] + (S)-3-hydroxypalmitoyl-CoA [endoplasmic reticulum membrane] | several | - | IFA38 | -
B-hydroxyacyl-CoA dehydratase (trans-hexadec-2-enoyl-CoA) (No1) | (S)-3-hydroxypalmitoyl-CoA [endoplasmic reticulum membrane] + 2.9551e-10 prot_P40857 [cytoplasm] → H2O [endoplasmic reticulum membrane] + trans-hexadec-2-enoyl-CoA [endoplasmic reticulum membrane] | several | - | PHS1 | -
trans-2-enoyl-CoA reductase (n-C16:0CoA) (No1) | H+ [endoplasmic reticulum membrane] + NADPH [endoplasmic reticulum membrane] + trans-hexadec-2-enoyl-CoA [endoplasmic reticulum membrane] + 0.0064599 prot_Q99190 [cytoplasm] → palmitoyl-CoA [endoplasmic reticulum membrane] + NADP(+) [endoplasmic reticulum membrane] | several | - | TSC13 | -
elongase II (3-oxooctadecanoyl-CoA) (No1) | malonyl-CoA [endoplasmic reticulum membrane] + H+ [endoplasmic reticulum membrane] + palmitoyl-CoA [endoplasmic reticulum membrane] + 0.00010288 prot_P25358 [cytoplasm] → CO2 [endoplasmic reticulum membrane] + CoA [endoplasmic reticulum membrane] + 3-oxooctadecanoyl-CoA [endoplasmic reticulum membrane] | several | - | ELO2 | -
B-ketoacyl-CoA reductase (3-hydroxyoctadecanoyl-CoA) (No1) | H+ [endoplasmic reticulum membrane] + 3-oxooctadecanoyl-CoA [endoplasmic reticulum membrane] + NADPH [endoplasmic reticulum membrane] + 2.3641e-06 prot_P38286 [cytoplasm] → NADP(+) [endoplasmic reticulum membrane] + 3-hydroxyoctadecanoyl-CoA [endoplasmic reticulum membrane] | several | - | IFA38 | -
B-hydroxyacyl-CoA dehydratase (trans-octadec-2-enoyl-CoA) (No1) | 3-hydroxyoctadecanoyl-CoA [endoplasmic reticulum membrane] + 2.9551e-10 prot_P40857 [cytoplasm] → H2O [endoplasmic reticulum membrane] + trans-octadec-2-enoyl-CoA [endoplasmic reticulum membrane] | several | - | PHS1 | -
trans-2-enoyl-CoA reductase (n-C18:0CoA) (No1) | H+ [endoplasmic reticulum membrane] + NADPH [endoplasmic reticulum membrane] + trans-octadec-2-enoyl-CoA [endoplasmic reticulum membrane] + 0.0064599 prot_Q99190 [cytoplasm] → stearoyl-CoA [endoplasmic reticulum membrane] + NADP(+) [endoplasmic reticulum membrane] | several | - | TSC13 | -
elongase II or III (3-oxoicosanoyl-CoA) (arm) | malonyl-CoA + H+ + stearoyl-CoA → pmet_r_2157 | endoplasmic reticulum membrane | - | ELO2 or ELO3 | -
elongase II or III (3-oxoicosanoyl-CoA) (No1) | 0.00010288 prot_P25358 [cytoplasm] + pmet_r_2157 [endoplasmic reticulum membrane] → CO2 [endoplasmic reticulum membrane] + CoA [endoplasmic reticulum membrane] + 3-oxoicosanoyl-CoA [endoplasmic reticulum membrane] | several | - | ELO2 | -
B-ketoacyl-CoA reductase (3-hydroxyicosanoyl-CoA) (No1) | H+ [endoplasmic reticulum membrane] + 3-oxoicosanoyl-CoA [endoplasmic reticulum membrane] + NADPH [endoplasmic reticulum membrane] + 2.3641e-06 prot_P38286 [cytoplasm] → NADP(+) [endoplasmic reticulum membrane] + 3-hydroxyicosanoyl-CoA [endoplasmic reticulum membrane] | several | - | IFA38 | -
B-hydroxyacyl-CoA dehydratase (trans-icos-2-enoyl-CoA) (No1) | 3-hydroxyicosanoyl-CoA [endoplasmic reticulum membrane] + 2.9551e-10 prot_P40857 [cytoplasm] → H2O [endoplasmic reticulum membrane] + trans-icos-2-enoyl-CoA [endoplasmic reticulum membrane] | several | - | PHS1 | -
trans-2-enoyl-CoA reductase (n-C20:0CoA) (No1) | H+ [endoplasmic reticulum membrane] + NADPH [endoplasmic reticulum membrane] + trans-icos-2-enoyl-CoA [endoplasmic reticulum membrane] + 0.0064599 prot_Q99190 [cytoplasm] → icosanoyl-CoA [endoplasmic reticulum membrane] + NADP(+) [endoplasmic reticulum membrane] | several | - | TSC13 | -
elongase II or III (3-oxodocosanoyl-CoA) (arm) | malonyl-CoA + H+ + icosanoyl-CoA → pmet_r_2158 | endoplasmic reticulum membrane | - | ELO2 or ELO3 | -
elongase II or III (3-oxodocosanoyl-CoA) (No1) | 0.00010288 prot_P25358 [cytoplasm] + pmet_r_2158 [endoplasmic reticulum membrane] → CO2 [endoplasmic reticulum membrane] + CoA [endoplasmic reticulum membrane] + 3-oxodocosanoyl-CoA [endoplasmic reticulum membrane] | several | - | ELO2 | -
B-ketoacyl-CoA reductase (3-hydroxydocosanoyl-CoA) (No1) | H+ [endoplasmic reticulum membrane] + 3-oxodocosanoyl-CoA [endoplasmic reticulum membrane] + NADPH [endoplasmic reticulum membrane] + 2.3641e-06 prot_P38286 [cytoplasm] → NADP(+) [endoplasmic reticulum membrane] + 3-hydroxydocosanoyl-CoA [endoplasmic reticulum membrane] | several | - | IFA38 | -
B-hydroxyacyl-CoA dehydratase (trans-docos-2-enoyl-CoA) (No1) | 3-hydroxydocosanoyl-CoA [endoplasmic reticulum membrane] + 2.9551e-10 prot_P40857 [cytoplasm] → H2O [endoplasmic reticulum membrane] + trans-docos-2-enoyl-CoA [endoplasmic reticulum membrane] | several | - | PHS1 | -
trans-2-enoyl-CoA reductase (n-C22:0CoA) (No1) | H+ [endoplasmic reticulum membrane] + NADPH [endoplasmic reticulum membrane] + trans-docos-2-enoyl-CoA [endoplasmic reticulum membrane] + 0.0064599 prot_Q99190 [cytoplasm] → docosanoyl-CoA [endoplasmic reticulum membrane] + NADP(+) [endoplasmic reticulum membrane] | several | - | TSC13 | -
elongase II or III (3-oxotetracosanoyl-CoA) (arm) | malonyl-CoA + H+ + docosanoyl-CoA → pmet_r_2159 | endoplasmic reticulum membrane | - | ELO2 or ELO3 | -
elongase II or III (3-oxotetracosanoyl-CoA) (No1) | 0.00010288 prot_P25358 [cytoplasm] + pmet_r_2159 [endoplasmic reticulum membrane] → CO2 [endoplasmic reticulum membrane] + CoA [endoplasmic reticulum membrane] + 3-oxotetracosanoyl-CoA [endoplasmic reticulum membrane] | several | - | ELO2 | -
B-ketoacyl-CoA reductase (3-hydroxytetracosanoyl-CoA) (No1) | H+ [endoplasmic reticulum membrane] + 3-oxotetracosanoyl-CoA [endoplasmic reticulum membrane] + NADPH [endoplasmic reticulum membrane] + 2.3641e-06 prot_P38286 [cytoplasm] → NADP(+) [endoplasmic reticulum membrane] + 3-hydroxytetracosanoyl-CoA [endoplasmic reticulum membrane] | several | - | IFA38 | -
B-hydroxyacyl-CoA dehydratase (trans-tetracos-2-enoyl-CoA) (No1) | 3-hydroxytetracosanoyl-CoA [endoplasmic reticulum membrane] + 2.9551e-10 prot_P40857 [cytoplasm] → H2O [endoplasmic reticulum membrane] + trans-tetracos-2-enoyl-CoA [endoplasmic reticulum membrane] | several | - | PHS1 | -
trans-2-enoyl-CoA reductase (n-C24:0CoA) (No1) | H+ [endoplasmic reticulum membrane] + NADPH [endoplasmic reticulum membrane] + trans-tetracos-2-enoyl-CoA [endoplasmic reticulum membrane] + 0.0064599 prot_Q99190 [cytoplasm] → tetracosanoyl-CoA [endoplasmic reticulum membrane] + NADP(+) [endoplasmic reticulum membrane] | several | - | TSC13 | -
elongase III (3-oxohexacosanoyl-CoA) (No1) | malonyl-CoA [endoplasmic reticulum membrane] + H+ [endoplasmic reticulum membrane] + tetracosanoyl-CoA [endoplasmic reticulum membrane] + 0.00010288 prot_P40319 [cytoplasm] → CO2 [endoplasmic reticulum membrane] + CoA [endoplasmic reticulum membrane] + 3-oxohexacosanoyl-CoA [endoplasmic reticulum membrane] | several | - | ELO3 | -
B-ketoacyl-CoA reductase ((S)-3-hydroxyhexacosanoyl-CoA) (No1) | H+ [endoplasmic reticulum membrane] + 3-oxohexacosanoyl-CoA [endoplasmic reticulum membrane] + NADPH [endoplasmic reticulum membrane] + 2.3641e-06 prot_P38286 [cytoplasm] → NADP(+) [endoplasmic reticulum membrane] + (S)-3-hydroxyhexacosanoyl-CoA [endoplasmic reticulum membrane] | several | - | IFA38 | -
B-hydroxyacyl-CoA dehydratase (trans-hexacos-2-enoyl-CoA) (No1) | (S)-3-hydroxyhexacosanoyl-CoA [endoplasmic reticulum membrane] + 2.9551e-10 prot_P40857 [cytoplasm] → H2O [endoplasmic reticulum membrane] + trans-hexacos-2-enoyl-CoA [endoplasmic reticulum membrane] | several | - | PHS1 | -
trans-2-enoyl-CoA reductase (n-C26:0CoA) (No1) | H+ [endoplasmic reticulum membrane] + NADPH [endoplasmic reticulum membrane] + trans-hexacos-2-enoyl-CoA [endoplasmic reticulum membrane] + 0.0064599 prot_Q99190 [cytoplasm] → NADP(+) [endoplasmic reticulum membrane] + hexacosanoyl-CoA [endoplasmic reticulum membrane] | several | - | TSC13 | -
B-hydroxyacyl-CoA dehydratase (trans-hexacos-2-enoyl-CoA) (reversible) (No1) | H2O [endoplasmic reticulum membrane] + trans-hexacos-2-enoyl-CoA [endoplasmic reticulum membrane] + 2.9551e-10 prot_P40857 [cytoplasm] → (S)-3-hydroxyhexacosanoyl-CoA [endoplasmic reticulum membrane] | several | - | PHS1 | -
elongase II or III (3-oxotetracosanoyl-CoA) (No2) | 0.00010288 prot_P40319 [cytoplasm] + pmet_r_2159 [endoplasmic reticulum membrane] → CO2 [endoplasmic reticulum membrane] + CoA [endoplasmic reticulum membrane] + 3-oxotetracosanoyl-CoA [endoplasmic reticulum membrane] | several | - | ELO3 | -
B-hydroxyacyl-CoA dehydratase (trans-docos-2-enoyl-CoA) (reversible) (No1) | H2O [endoplasmic reticulum membrane] + trans-docos-2-enoyl-CoA [endoplasmic reticulum membrane] + 2.9551e-10 prot_P40857 [cytoplasm] → 3-hydroxydocosanoyl-CoA [endoplasmic reticulum membrane] | several | - | PHS1 | -
elongase II or III (3-oxodocosanoyl-CoA) (No2) | 0.00010288 prot_P40319 [cytoplasm] + pmet_r_2158 [endoplasmic reticulum membrane] → CO2 [endoplasmic reticulum membrane] + CoA [endoplasmic reticulum membrane] + 3-oxodocosanoyl-CoA [endoplasmic reticulum membrane] | several | - | ELO3 | -
B-hydroxyacyl-CoA dehydratase (trans-icos-2-enoyl-CoA) (reversible) (No1) | H2O [endoplasmic reticulum membrane] + trans-icos-2-enoyl-CoA [endoplasmic reticulum membrane] + 2.9551e-10 prot_P40857 [cytoplasm] → 3-hydroxyicosanoyl-CoA [endoplasmic reticulum membrane] | several | - | PHS1 | -
elongase II or III (3-oxoicosanoyl-CoA) (No2) | pmet_r_2157 [endoplasmic reticulum membrane] + 0.00010288 prot_P40319 [cytoplasm] → CO2 [endoplasmic reticulum membrane] + CoA [endoplasmic reticulum membrane] + 3-oxoicosanoyl-CoA [endoplasmic reticulum membrane] | several | - | ELO3 | -
B-hydroxyacyl-CoA dehydratase (trans-octadec-2-enoyl-CoA) (reversible) (No1) | H2O [endoplasmic reticulum membrane] + trans-octadec-2-enoyl-CoA [endoplasmic reticulum membrane] + 2.9551e-10 prot_P40857 [cytoplasm] → 3-hydroxyoctadecanoyl-CoA [endoplasmic reticulum membrane] | several | - | PHS1 | -
B-hydroxyacyl-CoA dehydratase (trans-hexadec-2-enoyl-CoA) (reversible) (No1) | H2O [endoplasmic reticulum membrane] + trans-hexadec-2-enoyl-CoA [endoplasmic reticulum membrane] + 2.9551e-10 prot_P40857 [cytoplasm] → (S)-3-hydroxypalmitoyl-CoA [endoplasmic reticulum membrane] | several | - | PHS1 | -
B-hydroxyacyl-CoA dehydratase (trans-tetradec-2-enoyl-CoA) (reversible) (No1) | H2O [endoplasmic reticulum membrane] + trans-tetradec-2-enoyl-CoA [endoplasmic reticulum membrane] + 2.9551e-10 prot_P40857 [cytoplasm] → (S)-3-hydroxytetradecanoyl-CoA [endoplasmic reticulum membrane] | several | - | PHS1 | -
peroxisomal acyl-CoA thioesterase (4:0) (No1) | H2O [peroxisome] + butanoyl-CoA [peroxisome] + 3.1214e-06 prot_P41903 [cytoplasm] → CoA [peroxisome] + 5 H+ [peroxisome] + butyrate [peroxisome] | several | - | TES1 | -
peroxisomal acyl-CoA thioesterase (6:0) (No1) | H2O [peroxisome] + hexanoyl-CoA [peroxisome] + 0.023148 prot_P41903 [cytoplasm] → CoA [peroxisome] + 5 H+ [peroxisome] + hexanoate [peroxisome] | several | - | TES1 | -
peroxisomal acyl-CoA thioesterase (16:1) (No1) | H2O [peroxisome] + palmitoleoyl-CoA(4-) [peroxisome] + 3.1214e-06 prot_P41903 [cytoplasm] → CoA [peroxisome] + H+ [peroxisome] + palmitoleate [peroxisome] | several | - | TES1 | -
peroxisomal acyl-CoA thioesterase (18:1) (No1) | H2O [peroxisome] + oleoyl-CoA [peroxisome] + 3.1214e-06 prot_P41903 [cytoplasm] → CoA [peroxisome] + H+ [peroxisome] + oleate [peroxisome] | several | - | TES1 | -